# nuclear factor, erythroid 2 like 2 signaling pathway

Organism: Sus scrofa
Source: Rat Genome Database Pathway Ontology annotations
Evidence codes: ISO sequence orthology

Nuclear factor, 2 like 2 (Nfe2l2, also known as Nrf2) signaling pathway is one of the most important regulator of antioxidant and/or electrophilic stress responses. Upon activation, Nfe2l2 induces the expression of antioxidant, xenobiotic metabolism, and cytoprotective genes, among others. Deregulation of the pathway has been associated with various conditions, including neurodegeneration and cancer.

Genes annotated directly (27):
- BRCA1 (BRCA1 DNA repair associated): ISO PMID:24647116
- GSK3A (glycogen synthase kinase 3 alpha): ISO PMID:25937177
- MAFF (MAF bZIP transcription factor F): ISO PMID:24647116
- CHD6 (chromodomain helicase DNA binding protein 6): ISO PMID:24647116
- DPP3 (dipeptidyl peptidase 3): ISO PMID:24647116
- SIAH2 (siah E3 ubiquitin protein ligase 2): ISO PMID:24647116
- KEAP1 (kelch like ECH associated protein 1): ISO PMID:20026152; ISO PMID:24647116
- CREBBP (CREB binding protein): ISO PMID:24647116
- RNF4 (ring finger protein 4): ISO PMID:24647116
- SQSTM1 (sequestosome 1): ISO PMID:24647116
- PALB2 (partner and localizer of BRCA2): ISO PMID:24647116
- PGAM5 (PGAM family member 5, mitochondrial serine/threonine protein phosphatase): ISO PMID:24647116
- CDKN1A (cyclin dependent kinase inhibitor 1A): ISO PMID:24647116
- BTRC (beta-transducin repeat containing E3 ubiquitin protein ligase): ISO PMID:24647116
- IKBKB (inhibitor of nuclear factor kappa B kinase subunit beta): ISO PMID:24647116
- SKP1 (S-phase kinase associated protein 1): ISO PMID:24647116
- CUL1 (cullin 1): ISO PMID:24647116
- NFE2L2 (NFE2 like bZIP transcription factor 2): ISO PMID:24647116
- NQO1 (NAD(P)H quinone dehydrogenase 1): ISO PMID:31432116
- MAFK (MAF bZIP transcription factor K): ISO PMID:24647116
- NCOA3 (nuclear receptor coactivator 3): ISO PMID:24647116
- MAFG (MAF bZIP transcription factor G): ISO PMID:24647116
- RBX1 (ring-box 1): ISO PMID:24647116
- GADD45GIP1 (GADD45G interacting protein 1): ISO PMID:24647116
- CUL3 (cullin 3): ISO PMID:24647116
- GSK3B (glycogen synthase kinase 3 beta): ISO PMID:25937177
- PTEN (phosphatase and tensin homolog): ISO PMID:25937177

Identifier: PW:0000369
Synonyms: Nrf2 signaling pathway
Parent terms: is a cellular detoxification pathway; is a oxidative stress response pathway; is a transcription factor mediated signaling pathway; is a xenobiotic metabolic pathway; is a transcription pathway via transcription factor mediated signaling
